Glyoxylate cycle in Chryseobacterium glaciei

Class: Carbohydrate metabolism. Proteins placed by automatic annotation (unreviewed entries).

Sub-pathway: (S)-malate from isocitrate
Step 2 of 2: malate synthase (EC 2.3.3.9). Genes: A0O34_13305 (A0A172XWN6)
  glyoxylate + acetyl-CoA + H2O = (S)-malate + CoA + H(+) [RHEA:18181]
